L-lysine biosynthesis via AAA pathway in Flagellimonas sediminis

Class: Amino-acid biosynthesis. Proteins placed by automatic annotation (unreviewed entries).

Sub-pathway: L-lysine from L-alpha-aminoadipate (fungal route)
Step 3 of 3: saccharopine dehydrogenase (NAD(+), L-lysine-forming) (EC 1.5.1.7). Genes: GTK07_09670 (A0A6I5L1F1)
  L-saccharopine + NAD(+) + H2O = L-lysine + 2-oxoglutarate + NADH + H(+) [RHEA:12440]
